A KEGG organism pathway
Organism: Eriocheir sinensis (Chinese mitten crab) (Eukaryotes > Animals > other Arthropods > Crustaceans)
Projected from a reference pathway through KEGG orthologs, so not all of it need apply to this organism.

[Genes]
- 126996567: collagen alpha-1(V) chain-like isoform X1 [K19721]
- 127008658: collagen alpha-1(I) chain-like isoform X1 [K08131]
- Tsp (126995485): cartilage oligomeric matrix protein-like isoform X1 [K04659]
- 126984122: collagen alpha-2(IV) chain-like [K06237]
- 126984226: collagen alpha-1(IV) chain-like [K06237]
- 126982474: fibulin-1-like [K17307]
- wb (126996126): laminin subunit alpha-1-like isoform X1 [K05637]
- 127006442: integrin alpha-PS2-like [K06584]
- 126985619: integrin alpha-5-like [K06487]
- 126985831: integrin alpha-IIb-like [K06487]
- 127004963: integrin beta-PS-like isoform X1 [K05719]
- mys (127005128): integrin beta-PS-like isoform X1 [K05719]
- 127008470: uncharacterized protein LOC127008470 [K05719]
- rhea (127005791): talin-2-like isoform X1 [K06271]
- 127000300: vinculin-like isoform X1 [K05700]
- 127000302: vinculin-like isoform X1 [K05700]
- 126980432: actin, muscle-like [K05692]
- 126980433: actin-3, muscle-specific-like [K05692]
- 126980434: actin-3, muscle-specific-like [K05692]
- 126980435: actin-3, muscle-specific-like [K05692]
- 126980436: actin-3, muscle-specific-like [K05692]
- 126980437: actin, muscle-like [K05692]
- 126980438: actin, muscle-like [K05692]
- 126980439: actin, muscle-like [K05692]
- 126980440: actin, muscle-type A2-like [K05692]
- 126980442: actin, muscle-like [K05692]
- 126980445: actin, muscle-like [K05692]
- 126980446: actin-57B-like [K05692]
- 126980447: actin, muscle-like [K05692]
- 126980448: actin, muscle-like [K05692]
- 126980449: actin, muscle-like [K05692]
- 126980452: actin, muscle-like [K05692]
- 126980453: uncharacterized protein LOC126980453 [K05692]
- 126980454: actin-57B-like [K05692]
- 126986828: actin, clone 403 [K05692]
- 126986830: actin, clone 403-like [K05692]
- 126986832: actin, clone 403-like [K05692]
- 126987017: actin-3-like [K05692]
- 126987018: actin-2-like [K05692]
- 126992545: actin-3, muscle-specific-like [K05692]
- 126992547: actin, muscle-like isoform X1 [K05692]
- 126992549: actin-57B-like [K05692]
- 126992550: actin, muscle-like [K05692]
- 126992551: actin, muscle-like [K05692]
- 126992552: actin-57B-like [K05692]
- 126992556: actin-3, muscle-specific-like [K05692]
- Scgalpha (126983170): alpha-sarcoglycan-like isoform X1 [K27061]
- Scgbeta (127000388): beta-sarcoglycan-like [K12566]
- 126992762: gamma-sarcoglycan-like [K12563]
- 126997583: delta-sarcoglycan-like [K12563]
- Syn1 (126985362): beta-1-syntrophin-like isoform X1 [K24064]
- 126980271: sodium/potassium-transporting ATPase subunit alpha-like isoform X1 [K01539; EC 7.2.2.13]
- 126992979: sodium/potassium-transporting ATPase subunit alpha-1-like isoform X1 [K01539; EC 7.2.2.13]
- 127005145: sodium/potassium-transporting ATPase subunit alpha-like isoform X1 [K01539; EC 7.2.2.13]
- 126982244: sodium/potassium-transporting ATPase subunit beta-like isoform X1 [K01540]
- 127006780: sodium/potassium-transporting ATPase subunit beta-1-like [K01540]
- alpha-Spec (126986909): spectrin alpha chain-like isoform X1 [K06114]
- kst (126980574): spectrin alpha chain-like [K06115]
- beta-Spec (127006499): spectrin beta chain-like isoform X1 [K06115]
- 127005625: uncharacterized protein LOC127005625 isoform X1 [K09377]
- 127007395: cysteine and glycine-rich protein 1-like [K09377]
- 127007441: myosin heavy chain, muscle-like [K17751]
- 127007447: myosin heavy chain, muscle-like [K17751]
- 127007448: myosin heavy chain, muscle-like [K17751]
- 127007449: myosin heavy chain, muscle-like isoform X1 [K17751]
- 127007450: myosin heavy chain, muscle-like [K17751]
- 127007451: myosin heavy chain, muscle-like [K17751]
- 127007452: myosin heavy chain, muscle-like [K17751]
- zip (126992894): myosin heavy chain, non-muscle-like [K10352]
- 127004573: myosin heavy chain, non-muscle-like [K10352]
- TpnT (126984744): troponin T, skeletal muscle-like isoform X1 [K12046]
- Tm1 (126985628): tropomyosin [K10373]
- 126988202: titin-like isoform X1 [K12567; EC 2.7.11.1]
- cpa (126998455): F-actin-capping protein subunit alpha-like [K10364]
- cpb (126987625): F-actin-capping protein subunit beta-like [K10365]
- tmod (127000338): tropomodulin-1-like isoform X1 [K10370]
- Frl (127009383): formin-like protein isoform X1 [K23957]
- DAAM (126986207): disheveled-associated activator of morphogenesis 2-like isoform X1 [K04512]
- dia (126985460): protein diaphanous-like isoform X1 [K05741]
- Eno (126981071): enolase [K01689; EC 4.2.1.11]
- 126981009: ankyrin-2-like isoform X1 [K09255]
- 127010379: AMP deaminase 2-like isoform X1 [K01490; EC 3.5.4.6]
- 126987559: calpain-A-like isoform X1 [K08573; EC 3.4.22.54]
- Tmem43 (127006249): transmembrane protein 43 homolog isoform X1 [K27488]
- 127005243: delta(14)-sterol reductase TM7SF2-like isoform X1 [K19532; EC 1.3.1.70]

Name of this pathway: Cytoskeleton in muscle cells - Eriocheir sinensis (Chinese mitten crab)
KEGG pathway esn04820
Class: Cellular Processes > Cell motility
